Target: DHRS7B
Organism: Homo sapiens
Evidence: text mining, prediction, high-throughput screens or automatic expansion of pathway diagrams; not curated as such by hand
Identifier: Q6IAN0
Protein name: Peroxisomal reductase activating PPAR-gamma

Text-mined or predicted regulation:
Transcription factors without a cited paper, each regulates transcription of DHRS7B: CEBPA, CTCF, E2F1, E2F4, ETS1, FOS, FOXA1, GATA2, GATA3, HNF4A, TFAP2C [PAZAR, DoRothEA confidence D]; POU2F1 [ReMap, DoRothEA confidence D]; STAT1 [HOCOMOCO, JASPAR, PAZAR, DoRothEA confidence C]